Organism: Prasinoderma coloniale
Source: MapMan bin assignment (PLAZA 5.0)

Genes assigned to this bin (1):
- PRCOL_00003468

MapMan bin: Cell cycle organisation > cytokinesis > endoplasmic reticulum (ER) reorganisation > ER-associated protein (Reticulon)
Identifier: 13.4.5.1
Parent bin: Cell cycle organisation > cytokinesis > endoplasmic reticulum (ER) reorganisation
